Purine metabolism in Hyphomicrobium zavarzinii ATCC 27496 ZV 622
Subsystem of EMBL GEMs Hyphomicrobium zavarzinii ATCC 27496 ZV 622, a genome-scale metabolic model of Hyphomicrobium zavarzinii ATCC 27496 ZV 622. It holds 3 reactions.
The model file names no subsystems; reactions are grouped by the subsystem or pathway that their identifiers have in BiGG, VMH, KEGG or MetaCyc, so a group may be only a fragment of its pathway.

reaction | equation | compartment | EC | gene rule | PMID
Deoxyadenosine kinase | ATP + Deoxyadenosine => ADP + DAMP + H+ | cytosol | 2.7.1.76 | - | -
Deoxyguanosine kinase | ATP + Deoxyguanosine => ADP + DGMP + H+ | cytosol | 2.7.1.113, 2.7.1.145, 2.7.1.74 | - | -
Gnnuc | Guanosine + H2O => Guanine + D-Ribose | cytosol | 3.2.2.8 | - | -